L-homocysteine biosynthesis in Rhizopogon vinicolor AM-OR11-026

Class: Amino-acid biosynthesis. Proteins placed by automatic annotation (unreviewed entries).

Sub-pathway: L-homocysteine from S-adenosyl-L-homocysteine
Step 1 of 1: adenosylhomocysteinase (EC 3.13.2.1). Genes: K503DRAFT_864342 (A0A1B7N7L4)
  S-adenosyl-L-homocysteine + H2O = L-homocysteine + adenosine [RHEA:21708]
